Starch and sucrose metabolism in Bacteroides caccae ERR1022460
Subsystem of AGORA2 Bacteroides caccae ERR1022460, a genome-scale metabolic model of Bacteroides caccae ERR1022460, version 2.01. It holds 17 reactions and 21 genes.

1. Amylomaltase (maltotriose), EC 2.4.1.25
   Maltose + maltotriose → D-glucose + Maltotetraose  (cytosol)
   Genes: ERR1022460.contigs.RAST.CDS.2081

2. beta-glucosidase (methyl-alpha-D-glucoside), EC 3.2.1.21
   H2O + alpha-Methyl-D-glucoside ⇌ D-glucose + methanol  (cytosol)
   Genes: ERR1022460.contigs.RAST.CDS.3406 or ERR1022460.contigs.RAST.CDS.980 or ERR1022460.contigs.RAST.CDS.2716 or ERR1022460.contigs.RAST.CDS.987 or ERR1022460.contigs.RAST.CDS.4107 or ERR1022460.contigs.RAST.CDS.245 or ERR1022460.contigs.RAST.CDS.243

3. beta-glucosidase, EC 3.2.1.21
   H2O + beta-Methylglucoside ⇌ D-glucose + methanol  (cytosol)
   Genes: ERR1022460.contigs.RAST.CDS.4107 or ERR1022460.contigs.RAST.CDS.245 or ERR1022460.contigs.RAST.CDS.243 or ERR1022460.contigs.RAST.CDS.2716 or ERR1022460.contigs.RAST.CDS.987 or ERR1022460.contigs.RAST.CDS.3406 or ERR1022460.contigs.RAST.CDS.980

4. Amylomaltase (maltotetraose), EC 2.4.1.25
   Maltose + Maltotetraose → D-glucose + maltopentaose  (cytosol)
   Genes: ERR1022460.contigs.RAST.CDS.2081

5. Amylomaltase (maltopentaose), EC 2.4.1.25
   Maltose + maltopentaose → D-glucose + Maltohexaose  (cytosol)
   Genes: ERR1022460.contigs.RAST.CDS.2081

6. Amylomaltase (maltohexaose), EC 2.4.1.25
   Maltose + Maltohexaose → D-glucose + maltoheptaose  (cytosol)
   Genes: ERR1022460.contigs.RAST.CDS.2081

7. Alpha-Amylase, Extracellular (Strch1 -> Strch2), periplasmatic
   8 H2O + starch, structure 1 (1,6-{7[1,4-Glc], 4[1,4-Glc]}) → 8 D-glucose + starch, structure 2 (1,6-{2[1,4-Glc], [1,4-Glc]})  (periplasm)

8. Oligo-1, 6-Glucosidase (Strch2 ->Strch3), Extracellular, periplasmatic
   H2O + starch, structure 2 (1,6-{2[1,4-Glc], [1,4-Glc]}) → D-glucose + Maltose  (periplasm)

9. 1,4-beta-D-Glucan glucohydrolase, EC 3.2.1.21
   cellobiose + H2O → 2 D-glucose  (cytosol)
   Genes: ERR1022460.contigs.RAST.CDS.3406 or ERR1022460.contigs.RAST.CDS.980 or ERR1022460.contigs.RAST.CDS.4107 or ERR1022460.contigs.RAST.CDS.245 or ERR1022460.contigs.RAST.CDS.243 or ERR1022460.contigs.RAST.CDS.2716 or ERR1022460.contigs.RAST.CDS.987

10. Maltodextrin glucosidase (dextrin), EC 3.2.1.20
   Dextrin + 5 H2O → 6 D-glucose  (cytosol)

11. beta-fructofuranosidase, EC 3.2.1.26
   H2O + Sucrose 6-phosphate → D-Fructose + D-Glucose 6-phosphate  (cytosol)
   Genes: ERR1022460.contigs.RAST.CDS.2370

12. alpha,alpha-trehalose-phosphate synthase (UDP-forming), EC 2.4.1.15
   D-Glucose 6-phosphate + UDPglucose → H+ + alpha,alpha-Trehalose 6-phosphate + UDP  (cytosol)
   Genes: ERR1022460.contigs.RAST.CDS.3534

13. trehalose-phosphatase, EC 3.1.3.12
   H2O + alpha,alpha-Trehalose 6-phosphate → phosphate + Trehalose  (cytosol)
   Genes: ERR1022460.contigs.RAST.CDS.3534

14. Alpha, Alpha-Trehalase, EC 3.2.1.28
   H2O + Trehalose → 2 D-glucose  (cytosol)

15. glycogen phosphorylase
   Glycogen + phosphate → D-Glucose 1-phosphate  (cytosol)
   Genes: ERR1022460.contigs.RAST.CDS.59

16. Alpha-Glucosidase, EC 3.2.1.20
   H2O + Maltose → 2 D-glucose  (cytosol)
   Genes: (ERR1022460.contigs.RAST.CDS.4670 or ERR1022460.contigs.RAST.CDS.830 or ERR1022460.contigs.RAST.CDS.3793) or (ERR1022460.contigs.RAST.CDS.3993 or ERR1022460.contigs.RAST.CDS.3784 or ERR1022460.contigs.RAST.CDS.703)

17. maltose O-acetyltransferase, EC 2.3.1.79
   Acetyl-CoA + Maltose ⇌ Acetyl-maltose + CoA  (cytosol)
   Genes: ERR1022460.contigs.RAST.CDS.1337 or ERR1022460.contigs.RAST.CDS.2062 or ERR1022460.contigs.RAST.CDS.1963 or ERR1022460.contigs.RAST.CDS.142